Pyruvate metabolism - Paenibacillus polygoni
KEGG pathway ppog00620
Organism: Paenibacillus polygoni (Prokaryotes > Bacteria > Bacilli > Paenibacillus)
Genes are placed on KEGG's reference pathway by orthology. The organism may not use every step.
Class: Metabolism > Carbohydrate metabolism

[Pyruvate oxidation, pyruvate => acetyl-CoA (module M00307, complete in this genome)]
1) Pyruvate + Thiamin diphosphate => 2-(alpha-Hydroxyethyl)thiamine diphosphate. Pyruvate + Thiamin diphosphate <=> 2-(alpha-Hydroxyethyl)thiamine diphosphate + CO2 (R00014, EC 1.2.4.1). Catalysed by pyruvate dehydrogenase E1 component subunit alpha: pdhA (QPK24_15445); pyruvate dehydrogenase E1 component subunit beta: QPK24_15440.
2) 2-(alpha-Hydroxyethyl)thiamine diphosphate + Enzyme N6-(lipoyl)lysine <=> [Dihydrolipoyllysine-residue acetyltransferase] S-acetyldihydrolipoyllysine + Thiamin diphosphate (R03270, EC 1.2.4.1). Catalysed by pyruvate dehydrogenase E1 component subunit alpha: pdhA; pyruvate dehydrogenase E1 component subunit beta: QPK24_15440.
3) [Dihydrolipoyllysine-residue acetyltransferase] S-acetyldihydrolipoyllysine <=> Acetyl-CoA + Enzyme N6-(dihydrolipoyl)lysine. Acetyl-CoA + Enzyme N6-(dihydrolipoyl)lysine <=> CoA + [Dihydrolipoyllysine-residue acetyltransferase] S-acetyldihydrolipoyllysine (R02569, EC 2.3.1.12). Catalysed by pyruvate dehydrogenase E2 component (dihydrolipoyllysine-residue acetyltransferase): QPK24_15435.
  Alternative to steps 1-3: Pyruvate => Acetyl-CoA. Pyruvate + CoA + NAD+ <=> Acetyl-CoA + CO2 + NADH + H+ (R00209, EC 1.2.1.104). Catalysed by pyruvate dehydrogenase E1 component subunit alpha: pdhA; pyruvate dehydrogenase E1 component subunit beta: QPK24_15440; dihydrolipoyl dehydrogenase: lpdA (QPK24_15430), lpdA (QPK24_16645); pyruvate dehydrogenase E2 component (dihydrolipoyllysine-residue acetyltransferase): QPK24_15435. Alternatively: 2 Reduced ferredoxin + Acetyl-CoA + CO2 + 2 H+ <=> 2 Oxidized ferredoxin + Pyruvate + CoA (R01196, EC 1.2.7.1). Catalysed by pyruvate ferredoxin oxidoreductase alpha subunit: QPK24_03390; pyruvate ferredoxin oxidoreductase gamma subunit: QPK24_03385.
4) Enzyme N6-(dihydrolipoyl)lysine <=> Enzyme N6-(lipoyl)lysine. Enzyme N6-(dihydrolipoyl)lysine + NAD+ <=> Enzyme N6-(lipoyl)lysine + NADH + H+ (R07618, EC 1.8.1.4). Catalysed by dihydrolipoyl dehydrogenase: lpdA.

[Phosphate acetyltransferase-acetate kinase pathway, acetyl-CoA => acetate (module M00579, complete in this genome)]
1) Acetyl-CoA <=> Acetyl phosphate. Acetyl-CoA + Orthophosphate <=> CoA + Acetyl phosphate (R00230, EC 2.3.1.8). Catalysed by putative phosphotransacetylase: QPK24_09325.
2) Acetyl phosphate <=> Acetate. ATP + Acetate <=> ADP + Acetyl phosphate (R00315, EC 2.7.2.1). Catalysed by acetate kinase: QPK24_16035.

[CAM (Crassulacean acid metabolism), dark (module M00168, complete in this genome)]
1) Phosphoenolpyruvate + CO2 => Oxaloacetate. Orthophosphate + Oxaloacetate <=> H2O + Phosphoenolpyruvate + CO2 (R00345, EC 4.1.1.31). Catalysed by phosphoenolpyruvate carboxylase: ppc (QPK24_20870).
2) Oxaloacetate <=> (S)-Malate. (S)-Malate + NAD+ <=> Oxaloacetate + NADH + H+ (R00342, EC 1.1.1.37). Catalysed by malate dehydrogenase: mdh (QPK24_07675).

[Further reactions]
  Pyruvate <=> Phosphoenolpyruvate. ATP + Pyruvate + Orthophosphate <=> AMP + Phosphoenolpyruvate + Diphosphate (R00206, EC 2.7.9.1). Catalysed by pyruvate, orthophosphate dikinase: ppdK (QPK24_10095).
  Phosphoenolpyruvate => Pyruvate. ATP + Pyruvate <=> ADP + Phosphoenolpyruvate (R00200, EC 2.7.1.40). Catalysed by pyruvate kinase: pyk (QPK24_07650), pyk (QPK24_17035).
  Acetyl-CoA + Formate <=> Pyruvate. Acetyl-CoA + Formate <=> CoA + Pyruvate (R00212, EC 2.3.1.54). Catalysed by formate C-acetyltransferase: pflB (QPK24_16930).
  Acetate <=> Acetyl adenylate. ATP + Acetate <=> Diphosphate + Acetyl adenylate (R00316, EC 6.2.1.1). Catalysed by acetyl-CoA synthetase: QPK24_04105, acsA (QPK24_17400).
  Acetyl adenylate <=> Acetyl-CoA. Acetyl adenylate + CoA <=> AMP + Acetyl-CoA (R00236, EC 6.2.1.1). Catalysed by acetyl-CoA synthetase: QPK24_04105, acsA.
  Acetyl-CoA => Acetoacetyl-CoA. 2 Acetyl-CoA <=> CoA + Acetoacetyl-CoA (R00238, EC 2.3.1.9). Catalysed by acetyl-CoA C-acetyltransferase: QPK24_13835.
  (S)-Malate <=> Pyruvate. (S)-Malate + NAD+ <=> Pyruvate + CO2 + NADH + H+ (R00214, EC 1.1.1.38). Catalysed by malate dehydrogenase (oxaloacetate-decarboxylating): QPK24_08445.
  Pyruvate => Acetate. Pyruvate + Ubiquinone + H2O <=> Acetate + Ubiquinol + CO2 (R03145, EC 1.2.5.1). Catalysed by pyruvate dehydrogenase (quinone): poxB (QPK24_11865).
  Acetyl-CoA => Malonyl-CoA. ATP + Acetyl-CoA + HCO3- <=> ADP + Orthophosphate + Malonyl-CoA (R00742, EC 6.4.1.2). Catalysed by acetyl-CoA carboxylase, biotin carboxylase subunit: accC (QPK24_16750); acetyl-CoA carboxylase carboxyl transferase subunit alpha: QPK24_07645; acetyl-CoA carboxylase carboxyl transferase subunit beta: accD (QPK24_07640); acetyl-CoA carboxylase biotin carboxyl carrier protein: accB (QPK24_16755).
  Acetyl-CoA <=> Acetate. Acetyl-CoA + Propanoate <=> Acetate + Propanoyl-CoA (R00928, EC 2.8.3.1). Catalysed by propionate CoA-transferase: QPK24_13660.
  Acetyl-CoA => alpha-Isopropylmalate. alpha-Isopropylmalate + CoA <=> Acetyl-CoA + 3-Methyl-2-oxobutanoic acid + H2O (R01213, EC 2.3.3.13). Catalysed by 2-isopropylmalate synthase: QPK24_07065, cimA (QPK24_08245), QPK24_14115.
  Phosphoenolpyruvate => Pyruvate. Nucleoside triphosphate + Pyruvate <=> NDP + Phosphoenolpyruvate (R02320, EC 2.7.1.40). Catalysed by pyruvate kinase: pyk.
  (S)-Malate <=> Fumarate. (S)-Malate <=> Fumarate + H2O (R01082, EC 4.2.1.2). Catalysed by fumarate hydratase, class II: fumC (QPK24_15090).
  (S)-Malate <=> Oxaloacetate. (S)-Malate + FAD <=> Oxaloacetate + FADH2 (R01257, EC 1.1.5.4). Catalysed by malate dehydrogenase (quinone): QPK24_23120.
  (S)-Lactate <=> Pyruvate. (S)-Lactate + NAD+ <=> Pyruvate + NADH + H+ (R00703, EC 1.1.1.27). Catalysed by L-lactate dehydrogenase: QPK24_02155, QPK24_19585.
  Acetaldehyde <=> Acetyl-CoA. Acetaldehyde + CoA + NAD+ <=> Acetyl-CoA + NADH + H+ (R00228, EC 1.2.1.10). Catalysed by acetaldehyde dehydrogenase / alcohol dehydrogenase: adhE (QPK24_16935).
  Acetaldehyde <=> Acetate. Acetaldehyde + NAD+ + H2O <=> Acetate + NADH + H+ (R00710, EC 1.2.1.3). Catalysed by aldehyde dehydrogenase (NAD+): QPK24_13740, QPK24_22165.
  Ethanol <=> Acetaldehyde. Ethanol + NAD+ <=> Acetaldehyde + NADH + H+ (R00754, EC 1.1.1.1). Catalysed by S-(hydroxymethyl)glutathione dehydrogenase / alcohol dehydrogenase: QPK24_15130; acetaldehyde dehydrogenase / alcohol dehydrogenase: adhE.
  (R)-S-Lactoylglutathione => (R)-Lactate. (R)-S-Lactoylglutathione + H2O <=> Glutathione + (R)-Lactate (R01736, EC 3.1.2.6). Catalysed by hydroxyacylglutathione hydrolase: QPK24_20390.
  Methylglyoxal <=> (S)-Lactaldehyde. (S)-Lactaldehyde + NADP+ <=> Methylglyoxal + NADPH + H+ (R02260, EC 1.1.1.283). Catalysed by methylglyoxal/glyoxal reductase: QPK24_12145, QPK24_22055.
  (R)-S-Lactoylglutathione <=> Methylglyoxal. (R)-S-Lactoylglutathione <=> Glutathione + Methylglyoxal (R02530, EC 4.4.1.5). Catalysed by lactoylglutathione lyase: QPK24_05020, QPK24_10345.

[Modules complete in this genome]
  Phosphate acetyltransferase-acetate kinase pathway, acetyl-CoA => acetate (M00579)
  CAM (Crassulacean acid metabolism), dark (M00168)
  Pyruvate oxidation, pyruvate => acetyl-CoA (M00307)
